Secondary metabolism
Solanum lycopersicum, MapMan bin assignment (MapMan store resource 539)

Identifier: 9
Child terms with annotated genes: Secondary metabolism > terpenoids (116); Secondary metabolism > phenolics (71); Secondary metabolism > betaines (4)

Secondary metabolism > terpenoids (116):
- Solyc03g124068
- DXR (1-deoxy-D-xylulose-5-phosphate reductoisomerase)
- LOC101260508 (terpene synthase)
- Solyc04g051620
- LOC101261961 (mevalonate kinase)
- LOC101250107 (isopentenyl phosphate kinase)
- LCY1 (lycopene beta-cyclase)
- Solyc08g005640
- MTS2 (beta-phellandrene/beta-myrcene/sabinene synthase)
- BC2.1 (squalene monooxigenase 2)
- Solyc01g105960
- TPS39 (linalool/nerolidol synthase)
- Solyc07g052120
- pds (phytoene desaturase)
- FPPS1 (farnesyl pyrophosphate synthase)
- CCD1A (carotenoid cleavage dioxygenase 1A)
- Psy1 (phytoene synthase 1, chloroplastic)
- LOC101251334 (2-C-methyl-D-erythritol 4-phosphate cytidylyltransferase, chloroplastic)
- Solyc02g038740
- LOC101250535 (probable carotenoid cleavage dioxygenase 4, chloroplastic)
- Solyc02g079900
- ACAT2 (acetyl-CoA C-acetyltranferase 2)
- Solyc08g066720
- CCD1B (carotenoid cleavage dioxygenase 1B)
- LOC101257190 (sesquiterpene synthase 15)
- HDR (4-hydroxy-3-methylbut-2-enyl diphosphate reductase)
- Solyc01g105900
- LOC112940944 (geranylgeranyl pyrophosphate synthase, chloroplastic-like)
- LOC101258440 (alpha-farnesene synthase-like)
- LOC101249319 (geranylfarnesyl diphosphate synthase, chloroplastic-like)
- IDI2 (isopentenyl diphosphate isomerase 2)
- TPS28 (terpene synthase)
- OSC1 (oxidosqualene cyclase 1)
- LOC101250828 (probable carotenoid cleavage dioxygenase 4, chloroplastic)
- Solyc01g101190
- MTS1 (linalool synthase)
- CrtL-e-1 (lycopene epsilon-cyclase)
- HDS (4-hydroxy-3-methylbut-2-en-1-yl diphosphate synthase)
- PSY2 (phytoene synthase 2, chloroplastic)
- LOC100037490 (geranylgeranyl pyrophosphate synthetase-like protein)
- TPS38 (terpene synthase)
- HMGS4 (hydroxymethylglutaryl-CoA synthase 4)
- PMK1 (phosphomevalonate kinase 1)
- TPS31 (sesquiterpene synthase)
- Solyc10g079040
- Solyc10g005820
- HMGS2 (3-hydroxy-3-methylglutaryl coenzyme A synthase)
- SQO1 (squalene monooxygenase)
- OSC2 (oxidosqualene cyclase)
- Solyc01g105940
- LOC101257039 (protein ABA DEFICIENT 4, chloroplastic-like)
- dxs2 (1-deoxy-D-xylulose 5-phosphate synthase 2)
- Solyc01g101220
- IDI1 (isopentenyl diphosphate isomerase)
- ispE (4-diphosphocytidyl-2-C-methyl-D-erythritol kinase, chloroplastic/chromoplastic)
- CAS1 (cycloartenol synthase)
- HMGR (3-hydroxy-3-methylglutaryl-coenzyme A reductase 1)
- Solyc10g005410
- Solyc11g011240
- lTTS1 (beta-amyrin synthase)
- GGPS (geranylgeranyl diphosphate synthase)
- DXS (1-D-deoxyxylulose 5-phosphate synthase)
- LOC101260957 (probable 1-deoxy-D-xylulose-5-phosphate synthase, chloroplastic)
- Solyc01g081390
- CYP97C11 (cytochrome P450-type monooxygenase 97C11)
- Solyc01g105850
- GGPS2 (geranylgeranyl pyrophosphate synthase 2)
- Solyc03g032020
- NSY (lycopene beta-cyclase, chromoplastic)
- NXD1 (Protein NEOXANTHIN-DEFICIENT 1)
- Solyc02g063527
- TPS36 (germacrene C synthase-like)
- Solyc04g077030
- CRTISO (prolycopene isomerase, chloroplastic)
- SQS4 (squalene synthase-like)
- Solyc06g060010
- TPS7 ((E)-beta-ocimene synthase)
- Solyc11g071227
- HMGS1 (hydroxymethylglutaryl-CoA synthase 1)
- TPS14 (terpene synthase)
- zds (zeta-carotene desaturase)
- bc2.1
- CrtR-b1 (beta-carotene hydroxylase)
- TPS32 (viridiflorene synthase)
- SQS1 (squalene synthase)
- LOC101267734 (phytoene synthase 3)
- MDC (mevalonate disphosphate decarboxylase 2)
- LOC101257339 (protein ABA DEFICIENT 4, chloroplastic-like)
- ISPF (2-C-methyl-D-erythritol 2,4-cyclodiphosphate synthase)
- ACAT3 (acetyl-CoA C-acetyltranferase 3)
- CYP97A29 (cytochrome P450-type monooxygenase 97A29)
- TPS3 ((-)-camphene/tricyclene synthase, chloroplastic)
- Solyc07g008690
- Z-ISO (15-cis-zeta-carotene isomerase)
- TPS35 (alpha-humulene_(-)-(E)-beta-caryophyllene synthase)
- TPS17 (sesquiterpene synthase)
- Solyc04g005110
- Solyc12g019240
- LOC101267662 (lycopene beta cyclase, chloroplastic)
- Solyc10g054130
- PMK2 (phosphomevalonate kinase 2)
- LOC101257962 (cytochrome P450 97B2, chloroplastic)
- MPPDC1 (mevalonate diphosphate decarboxylase 1)
- ACAT1 (acetyl-CoA C-acetyltranferase 1)
- Solyc03g006550
- Solyc05g047580
- ZEP (zeaxanthin epoxidase, chloroplastic)
- TPS12 (caryophyllene/alpha-humulene synthase)
- VDE (violaxanthin de-epoxidase)
- LOC101244576 (xylulose kinase 2)
- LOC101258081 (sesquiterpene synthase 15b)
- Solyc12g006520
- CrtR-b2 (beta-carotene hydroxylase)
- LOC101268051 (protein ABA DEFICIENT 4, chloroplastic)
- Solyc10g005840
- Solyc05g026590

Secondary metabolism > phenolics (71):
- 4CL (4-coumarate--CoA ligase)
- ACAT4 (acetyl-CoA C-acetyltranferase 4)
- ACAT5 (acetyl-CoA C-acetyltranferase 5)
- CHI1 (chalcone--flavonone isomerase 1)
- CHI2 (chalcone--flavonone isomerase)
- CHS1 (chalcone synthase)
- CHS2 (chalcone synthase)
- DMR6-1 (protein DMR6-like oxygenase)
- F3'5'H (flavonoid 3'5' hydroxylase)
- F3'H (flavonoid 3'-monooxygenase)
- F3H (flavanone 3-dioxygenase)
- LOC101243631 (phenylalanine ammonia-lyase-like)
- LOC101243656 (phenylalanine ammonia-lyase 6)
- LOC101244196 (trans-cinnamate 4-monooxygenase C4H2)
- LOC101245039 (4-coumarate--CoA ligase-like)
- LOC101245061 (chalcone synthase B)
- LOC101245770 (F-box/kelch-repeat protein At1g80440-like)
- LOC101246424 (F-box/kelch-repeat protein At1g23390)
- LOC101246810 (F-box/kelch-repeat protein At1g80440-like)
- LOC101248210 (4-coumarate--CoA ligase)
- LOC101249699 (flavonol synthase/flavanone 3-hydroxylase)
- LOC101250233 (3-hydroxyisobutyryl-CoA hydrolase-like protein 5)
- LOC101250524 (3-hydroxyisobutyryl-CoA hydrolase-like protein 5)
- LOC101250973 (acetyl-CoA carboxylase 1-like)
- LOC101251197 (4-coumarate--CoA ligase)
- LOC101251313 (F-box/kelch-repeat protein At1g55270)
- LOC101251363 (4-coumarate--CoA ligase)
- LOC101255619 (F-box/kelch-repeat protein At1g55270)
- LOC101256719 (scopoletin glucosyltransferase-like)
- LOC101257511 (scopoletin glucosyltransferase-like)
- LOC101258176 (polyphenol oxidase D, chloroplastic)
- LOC101258702 (scopoletin glucosyltransferase-like)
- LOC101258774 (polyphenol oxidase B, chloroplastic-like)
- LOC101259064 (polyphenol oxidase F, chloroplastic)
- LOC101259357 (polyphenol oxidase E, chloroplastic)
- LOC101259550 (bifunctional pinoresinol-lariciresinol reductase)
- LOC101260093 (anthocyanidin 3-O-glucosyltransferase)
- LOC101261257 (polyphenol oxidase E, chloroplastic-like)
- LOC101262011 (2-alkenal reductase (NADP(+)-dependent))
- LOC101263372 (polyphenol oxidase, chloroplastic-like)
- LOC101263493 (anthocyanidin reductase ((2S)-flavan-3-ol-forming))
- LOC101263879 (3-hydroxyisobutyryl-CoA hydrolase-like protein 5)
- LOC101264853 (cytochrome P450 93A2-like)
- LOC101266223 (chalcone isomerase-like protein 2)
- LOC101266280 (F-box/kelch-repeat protein At1g15670)
- LOC101267917 (dirigent protein-like)
- LOC101268210 (dirigent protein-like)
- LOC104646546 (F-box/kelch-repeat protein At1g80440)
- LOC606710 (polyphenol oxidase A)
- PAL2 (phenylalanine ammonia-lyase 2)
- PAL3 (phenylalanine ammonia-lyase 3)
- PAL5 (phenylalanine ammonia-lyase 5)
- Solyc00g500095
- Solyc00g500353
- Solyc02g085020
- Solyc03g042560
- Solyc03g114710
- Solyc06g054520
- Solyc07g006720
- Solyc07g043717
- Solyc07g044720
- Solyc07g044730
- Solyc08g074640
- Solyc08g074650
- Solyc08g080040
- Solyc08g081800
- Solyc09g007890
- Solyc09g075670
- Solyc10g011925
- Solyc12g098090
- twi1 (scopoletin glucosyltransferase)

Secondary metabolism > betaines (4):
Solyc07g008300, LOC101249833, amadh2, ADH10A9
